Glyoxylate and dicarboxylate metabolism in Reyranella soli NBRC 108950
Subsystem of AGORA2 Reyranella soli NBRC 108950, a genome-scale metabolic model of Reyranella soli NBRC 108950, version 2.01. It holds 20 reactions and 44 genes.

reaction | equation | compartment | EC | gene rule | PMID
(R)-3-Hydroxybutanoyl-CoA:NADP+ oxidoreductase | (R)-3-hydroxybutanoyl-CoA(4-) + NADP+ ⇌ Acetoacetyl-CoA + H+ + NADPH | cytosol | - | Reyranella_soli_NBRC_108950__.RAST.CDS.6306 or Reyranella_soli_NBRC_108950__.RAST.CDS.1122 or Reyranella_soli_NBRC_108950__.RAST.CDS.6177 | -
Formate Dehydrogenase | Formate + NAD+ → CO2 + NADH | cytosol | 1.2.1.2 | (Reyranella_soli_NBRC_108950__.RAST.CDS.7737 or Reyranella_soli_NBRC_108950__.RAST.CDS.4276) or (Reyranella_soli_NBRC_108950__.RAST.CDS.7097 or Reyranella_soli_NBRC_108950__.RAST.CDS.5045 or Reyranella_soli_NBRC_108950__.RAST.CDS.4899 or Reyranella_soli_NBRC_108950__.RAST.CDS.4900 or Reyranella_soli_NBRC_108950__.RAST.CDS.5046 or Reyranella_soli_NBRC_108950__.RAST.CDS.7096) or (Reyranella_soli_NBRC_108950__.RAST.CDS.5048 or Reyranella_soli_NBRC_108950__.RAST.CDS.4897 or Reyranella_soli_NBRC_108950__.RAST.CDS.7094) or (Reyranella_soli_NBRC_108950__.RAST.CDS.4898 or Reyranella_soli_NBRC_108950__.RAST.CDS.5047 or Reyranella_soli_NBRC_108950__.RAST.CDS.7095) or (Reyranella_soli_NBRC_108950__.RAST.CDS.1158 or Reyranella_soli_NBRC_108950__.RAST.CDS.3678 or Reyranella_soli_NBRC_108950__.RAST.CDS.9342 or Reyranella_soli_NBRC_108950__.RAST.CDS.3879 or Reyranella_soli_NBRC_108950__.RAST.CDS.4809) or Reyranella_soli_NBRC_108950__.RAST.CDS.5059 | -
glu-L[c]:ferredoxin oxidoreductase (transaminating) | Oxidized ferredoxin + 2 L-glutamate ⇌ 2-Oxoglutarate + Reduced ferredoxin + L-glutamine | cytosol | 1.4.7.1 | Reyranella_soli_NBRC_108950__.RAST.CDS.5733 | -
Glyoxylate synthase, reversible | CoA + H+ + L-malate ⇌ Acetyl-CoA + glyoxylate + H2O | cytosol | 2.3.3.9 | Reyranella_soli_NBRC_108950__.RAST.CDS.4028 | -
(3S)-3-Carboxy-3-hydroxypropanoyl-CoA glyoxylate-lyase | Malyl-CoA (iSO783) ⇌ Acetyl-CoA + glyoxylate + H+ | cytosol | - | Reyranella_soli_NBRC_108950__.RAST.CDS.561 | -
Glyoxylate Oxidase | glyoxylate + H2O + NAD+ → 2 H+ + NADH + oxalate(2-) | cytosol | - | Reyranella_soli_NBRC_108950__.RAST.CDS.5894 or Reyranella_soli_NBRC_108950__.RAST.CDS.4915 or Reyranella_soli_NBRC_108950__.RAST.CDS.1279 or Reyranella_soli_NBRC_108950__.RAST.CDS.1280 or Reyranella_soli_NBRC_108950__.RAST.CDS.5570 | -
Glycolate dehydrogenase (NAD) | glyoxylate + H+ + NADH → glycolate + NAD+ | cytosol | 1.1.1.26 | Reyranella_soli_NBRC_108950__.RAST.CDS.5084 and Reyranella_soli_NBRC_108950__.RAST.CDS.5084 | -
Glycolate oxidase | glycolate + O2 → glyoxylate + Hydrogen peroxide | cytosol | 1.1.3.15 | Reyranella_soli_NBRC_108950__.RAST.CDS.7837 or (Reyranella_soli_NBRC_108950__.RAST.CDS.2783 and unknown gene) | -
Glycolate Dehydrogenase (NADP) | glyoxylate + H+ + NADPH → glycolate + NADP+ | cytosol | 1.1.1.79 | Reyranella_soli_NBRC_108950__.RAST.CDS.5084 and Reyranella_soli_NBRC_108950__.RAST.CDS.5084 | -
Glycolate oxidase | glycolate + Ubiquinone-8 → glyoxylate + Ubiquinol-8 | cytosol | 1.1.3.15 | Reyranella_soli_NBRC_108950__.RAST.CDS.2783 and Reyranella_soli_NBRC_108950__.RAST.CDS.2785 and Reyranella_soli_NBRC_108950__.RAST.CDS.2784 | -
Glycolate oxidase | glycolate + Menaquinone 8 → glyoxylate + Menaquinol 8 | cytosol | 1.1.3.15 | Reyranella_soli_NBRC_108950__.RAST.CDS.2783 and Reyranella_soli_NBRC_108950__.RAST.CDS.2785 and Reyranella_soli_NBRC_108950__.RAST.CDS.2784 | -
Glycolate oxidase | 2-Demethylmenaquinone 8 + glycolate → 2-Demethylmenaquinol 8 + glyoxylate | cytosol | 1.1.3.15 | Reyranella_soli_NBRC_108950__.RAST.CDS.2784 and Reyranella_soli_NBRC_108950__.RAST.CDS.2783 and Reyranella_soli_NBRC_108950__.RAST.CDS.2785 | -
hydroxypyruvate isomerase | 3-hydroxypyruvate ⇌ 2-Hydroxy-3-oxopropanoate | cytosol | 5.3.1.22 | Reyranella_soli_NBRC_108950__.RAST.CDS.3732 | -
tartronate semialdehyde reductase irreversible | 2-Hydroxy-3-oxopropanoate + H+ + NADH → D-glycerate + NAD+ | cytosol | - | Reyranella_soli_NBRC_108950__.RAST.CDS.6092 or Reyranella_soli_NBRC_108950__.RAST.CDS.631 or Reyranella_soli_NBRC_108950__.RAST.CDS.7701 or Reyranella_soli_NBRC_108950__.RAST.CDS.6918 | -
(R,R)-tartrate carboxy-lyase (D-glycerate-forming) | H+ + L-tartrate ⇌ CO2 + D-glycerate | cytosol | 4.1.1.73 | (Reyranella_soli_NBRC_108950__.RAST.CDS.6738 or Reyranella_soli_NBRC_108950__.RAST.CDS.2012) and (Reyranella_soli_NBRC_108950__.RAST.CDS.6738 or Reyranella_soli_NBRC_108950__.RAST.CDS.2012) | -
tartronate semialdehyde reductase, NADP | 2-Hydroxy-3-oxopropanoate + H+ + NADPH ⇌ D-glycerate + NADP+ | cytosol | 1.1.1.60 | Reyranella_soli_NBRC_108950__.RAST.CDS.6092 or Reyranella_soli_NBRC_108950__.RAST.CDS.6918 or Reyranella_soli_NBRC_108950__.RAST.CDS.7701 or Reyranella_soli_NBRC_108950__.RAST.CDS.631 | -
lacaldehyde reductase (S-propane-1,2-diol forming) | H+ + (S)-lactaldehyde + NADH ⇌ (S)-propane-1,2-diol + NAD+ | cytosol | 1.1.1.77 | - | -
Phosphoglycolate Phosphatase | 2-phosphonatoglycolate(3-) + H2O → glycolate + phosphate | cytosol | 3.1.3.18 | Reyranella_soli_NBRC_108950__.RAST.CDS.6484 | -
tartrate dehydrogenase | NAD+ + L-tartrate ⇌ H+ + NADH + Oxaloglycolate | cytosol | 1.1.1.93 | (Reyranella_soli_NBRC_108950__.RAST.CDS.2012 or Reyranella_soli_NBRC_108950__.RAST.CDS.6738) and (Reyranella_soli_NBRC_108950__.RAST.CDS.2012 or Reyranella_soli_NBRC_108950__.RAST.CDS.6738) | -
meso-Tartaric acid:NAD+ oxidoreductase | NAD+ + meso-Tartrate ⇌ H+ + NADH + Oxaloglycolate | cytosol | 1.1.1.93 | (Reyranella_soli_NBRC_108950__.RAST.CDS.2012 or Reyranella_soli_NBRC_108950__.RAST.CDS.6738) and (Reyranella_soli_NBRC_108950__.RAST.CDS.6738 or Reyranella_soli_NBRC_108950__.RAST.CDS.2012) | -

Genes: Reyranella_soli_NBRC_108950__.RAST.CDS.6306, Reyranella_soli_NBRC_108950__.RAST.CDS.1122, Reyranella_soli_NBRC_108950__.RAST.CDS.6177, Reyranella_soli_NBRC_108950__.RAST.CDS.7737, Reyranella_soli_NBRC_108950__.RAST.CDS.4276, Reyranella_soli_NBRC_108950__.RAST.CDS.7097, Reyranella_soli_NBRC_108950__.RAST.CDS.5045, Reyranella_soli_NBRC_108950__.RAST.CDS.4899, Reyranella_soli_NBRC_108950__.RAST.CDS.4900, Reyranella_soli_NBRC_108950__.RAST.CDS.5046, Reyranella_soli_NBRC_108950__.RAST.CDS.7096, Reyranella_soli_NBRC_108950__.RAST.CDS.5048, Reyranella_soli_NBRC_108950__.RAST.CDS.4897, Reyranella_soli_NBRC_108950__.RAST.CDS.7094, Reyranella_soli_NBRC_108950__.RAST.CDS.4898, Reyranella_soli_NBRC_108950__.RAST.CDS.5047, Reyranella_soli_NBRC_108950__.RAST.CDS.7095, Reyranella_soli_NBRC_108950__.RAST.CDS.1158, Reyranella_soli_NBRC_108950__.RAST.CDS.3678, Reyranella_soli_NBRC_108950__.RAST.CDS.9342, Reyranella_soli_NBRC_108950__.RAST.CDS.3879, Reyranella_soli_NBRC_108950__.RAST.CDS.4809, Reyranella_soli_NBRC_108950__.RAST.CDS.5059, Reyranella_soli_NBRC_108950__.RAST.CDS.5733, Reyranella_soli_NBRC_108950__.RAST.CDS.5894, Reyranella_soli_NBRC_108950__.RAST.CDS.4915, Reyranella_soli_NBRC_108950__.RAST.CDS.1279, Reyranella_soli_NBRC_108950__.RAST.CDS.1280, Reyranella_soli_NBRC_108950__.RAST.CDS.5570, Reyranella_soli_NBRC_108950__.RAST.CDS.4028, Reyranella_soli_NBRC_108950__.RAST.CDS.5084, Reyranella_soli_NBRC_108950__.RAST.CDS.7837, Reyranella_soli_NBRC_108950__.RAST.CDS.2783, Reyranella_soli_NBRC_108950__.RAST.CDS.2785, Reyranella_soli_NBRC_108950__.RAST.CDS.2784, Reyranella_soli_NBRC_108950__.RAST.CDS.3732, Reyranella_soli_NBRC_108950__.RAST.CDS.561, Reyranella_soli_NBRC_108950__.RAST.CDS.6484, Reyranella_soli_NBRC_108950__.RAST.CDS.6738, Reyranella_soli_NBRC_108950__.RAST.CDS.2012, Reyranella_soli_NBRC_108950__.RAST.CDS.6092, Reyranella_soli_NBRC_108950__.RAST.CDS.631, Reyranella_soli_NBRC_108950__.RAST.CDS.7701, Reyranella_soli_NBRC_108950__.RAST.CDS.6918